Gluconeogenesis in Cereibacter ovatus

Class: Carbohydrate biosynthesis. Proteins placed by automatic annotation (unreviewed entries).

Member: glucose-6-phosphate isomerase (EC 5.3.1.9). Genes: pgi (SAMN05878503_106135, A0A285CU88)
  alpha-D-glucose 6-phosphate = beta-D-fructose 6-phosphate [RHEA:11816]
Member: triose-phosphate isomerase (EC 5.3.1.1). Genes: tpiA (SAMN05878503_103293, A0A285CPG0)
  D-glyceraldehyde 3-phosphate = dihydroxyacetone phosphate [RHEA:18585]
Member: phosphoenolpyruvate carboxykinase (ATP) (EC 4.1.1.49). Genes: pckA (SAMN05878503_10297, A0A285CMV4)
  oxaloacetate + ATP = phosphoenolpyruvate + ADP + CO2 [RHEA:18617]
Member: pyruvate carboxylase (EC 6.4.1.1). Genes: SAMN05878503_102444 (A0A285CPV5)
  hydrogencarbonate + pyruvate + ATP = oxaloacetate + ADP + phosphate + H(+) [RHEA:20844]
